EMBL GEMs Marinobacter nitratireducens AK21, a genome-scale metabolic model of Marinobacter nitratireducens AK21: subsystems with one or two reactions
The model file names no subsystems; reactions are grouped by the subsystem or pathway that their identifiers have in BiGG, VMH, KEGG or MetaCyc, so a group may be only a fragment of its pathway.

Benzoate degradation
- CoA + 3-Oxoadipyl-CoA → Acetyl-CoA + Succinyl-CoA in the cytosol. 3-oxoadipyl-CoA thiolase (EC 2.3.1.174), encoded by WP_036133008.1 or WP_036133865.1.

Urea cycle and metabolism of amino groups
- 4-Aminobutanal + H2O + NADP+ → 4-Aminobutanoate + 2 H+ + NADPH in the cytosol. 4-Aminobutyraldehyde:NAD+ oxidoreductase (EC 1.2.1.3), no gene assigned.

Tyrosine metabolism
- H2O + NAD+ + 2-Hydroxy-5-carboxymethylmuconate-Semialdehyde → 2 H+ + NADH + 5-Carboxymethyl-2-hydroxymuconate in the cytosol. 4 carboxy 2 hydroxymuconate 6 semialdehyde dehydrogenase (EC 1.2.1.60), no gene assigned.
- 2-Hydroxyhepta-2-4-dienedioate ⇌ 2-Oxohept-3-ene-1,7-dioate in the cytosol. 2-hydroxyhepta-2,4-diene-1,7-dioate isomerase, encoded by WP_036130473.1.

Aminosugars metabolism
- N-Acetyl-D-glucosamine 6-phosphate ⇌ N-Acetyl-D-glucosamine 1-phosphate in the cytosol. Phosphoacetylglucosamine mutase (EC 5.4.2.3), no gene assigned.

Carbohydrate Metabolism
- (S)-2-Acetolactate + H+ → CO2 + R Acetoin in the cytosol. Acetolactate decarboxylase (EC 4.1.1.5), no gene assigned.

Propanoate metabolism
- ATP + CoA + Propionate (n-C3:0) → AMP + Propanoyl-CoA + Diphosphate in the cytosol. Acetyl-CoA synthase (propionate) (EC 6.2.1.17), encoded by WP_036128643.1 or WP_036133478.1.
- CoA + NAD+ + (S)-Methylmalonate semialdehyde → CO2 + NADH + Propanoyl-CoA in the cytosol. (S)-Methylmalonate semialdehyde:NAD+ oxidoreductase (CoA-propanoylating) (EC 1.2.1.27), encoded by WP_036131185.1 or WP_036131408.1.

Nucleotides and nucleic acids
- ATP + Deoxycytidine → ADP + DCMP + H+ in the cytosol. Deoxycytidine kinase (EC 2.7.1.145, 2.7.1.213, 2.7.1.74), no gene assigned.

Transport of unknown mechanism
- Acetamide [extracellular space] ⇌ Acetamide [cytosol]. Acetamide transport, extracellular, no gene assigned.

Thiamine metabolism
- 5-amino-1-(5-phospho-D-ribosyl)imidazole + 2 H+ → 4-Amino-5-hydroxymethyl-2-methylpyrimidine + Glycolaldehyde + Phosphate in the cytosol. 4 amino 5 hydroxymethyl 2 methylpyrimidine synthetase, no gene assigned.

IMP Biosynthesis
- 5-amino-1-(5-phospho-D-ribosyl)imidazole + CO2 ⇌ 5-amino-1-(5-phospho-D-ribosyl)imidazole-4-carboxylate + H+ in the cytosol. Phosphoribosylaminoimidazole carboxylase (EC 4.1.1.21), encoded by WP_036131005.1 and WP_036131007.1.

Glycerolipid metabolism
- D-Glyceraldehyde + H+ + NADPH → Glycerol + NADP+ in the cytosol. Alcohol dehydrogenase  glycerol  NADP (EC 1.1.1.72), encoded by WP_036129054.1.

Redox Metabolism
- Formaldehyde + H2O + NAD+ → Formate + 2 H+ + NADH in the cytosol. Aldehyde dehydrogenase  formaldehyde  NAD (EC 1.2.1.46), encoded by WP_036129456.1 or WP_036133877.1.

Purine metabolism
- Allantoin [extracellular space] + H+ [extracellular space] ⇌ Allantoin [cytosol] + H+ [cytosol]. Allantoin transport in via proton symport, encoded by WP_036129454.1.

beta-Alanine metabolism
- Beta-Alanine + Pyruvate ⇌ L-Alanine + Malonate semialdehyde in the cytosol. B alanine pyruvate aminotransferase (EC 2.6.1.18), no gene assigned.

Sulfur metabolism
- Adenosine 5'-phosphosulfate + Reduced thioredoxin → AMP + 2 H+ + Sulfite + Oxidized thioredoxin in the cytosol. Adenosine 5'-phosphosulfate reductase; (EC 1.8.4.10), encoded by WP_036129582.1.
- 3 H2O + 3 NADP+ + Methanethiol ⇌ 4 H+ + Methanesulfonate + 3 NADPH in the cytosol. Metanesulfonate reductase  NADPH2 (EC 1.8.2.2), no gene assigned.

Glycine, serine and threonine metabolism
- Betaine aldehyde + H2O + NAD+ → Glycine betaine + 2 H+ + NADH in the cytosol. Betaine-aldehyde dehydrogenase (EC 1.2.1.8), encoded by WP_036127648.1.
- L-Serine → H+ + Pyruvate + Ammonia in the cytosol. SER AL (EC 4.3.1.19), encoded by WP_036132585.1.

Alternate Carbon and Nitrogen source, Amines and Polyamines Metabolism
- Betaine aldehyde + H2O + NADP+ → Glycine betaine + 2 H+ + NADPH in the cytosol. Betaine-aldehyde dehydrogenase (EC 1.2.1.8), encoded by WP_036127648.1.

Aromatic Compound degradation
- CoA + 4 H+ + O-Succinylbenzoyl-CoA ⇌ Succinyl-CoA + Benzoyl-CoA in the cytosol. Benzoylsuccinyl-CoA thiolase, no gene assigned.
- 4 H+ + Succinyl-CoA + Benzoate ⇌ Succinate + Benzoyl-CoA in the cytosol. Succinyl:benzoate CoA transferase, no gene assigned.

Other function
- Choline + FAD → Betaine aldehyde + FADH2 in the cytosol. Choline dehydrogenase  FAD dependent (EC 1.1.99.1), encoded by WP_036129416.1.

Pyrimidine metabolism
- CTP + H+ + H2O → Ammonium + UTP in the cytosol. DCTP deaminase (EC 3.5.4.13), encoded by WP_036129501.1.

Fatty Acid Metabolism
- H+ + NADPH + O2 + Palmitoyl-CoA (n-C16:0CoA) → 2 H2O + Hexadecenoyl-CoA (n-C16:1CoA) + NADP+ in the cytosol. Palmitoyl CoA desaturase  n C160CoA   n C161CoA (EC 1.14.19.1), encoded by WP_036129811.1.

Wood Ljungadhl Pathway
- CO2 + H+ + Ferredoxin (reduced form 4:2) → Formate + Ferredoxin (oxidized form 4:2) in the cytosol. Formate Dehydrogenase(Ferredoxin dependent), encoded by WP_036134312.1.

Phosphate and sulfur
- Methanesulfonate + O2 + Flavin mononucleotide reduced → Formaldehyde + FMN + H+ + H2O + Sulfite in the cytosol. FmnRD dependent monooxygenase  methanesulfonate, no gene assigned.
- 4 H+ + 3 NADPH + Sulfite → 3 H2O + Hydrogen sulfide + 3 NADP+ in the cytosol. Sulfite reductase  NADPH2 (EC 1.8.1.2), encoded by WP_036132828.1.

Photosynthesis
- H+ + NADP+ + 2 Reduced ferredoxin ⇌ NADPH + 2 Oxidized ferredoxin in the cytosol. Ferredoxin---NADP+ reductase (EC 1.18.1.2), no gene assigned.

Central Metabolism
- FAD + Glycerol 3-phosphate → Dihydroxyacetone phosphate + FADH2 in the cytosol. Glycerol-3-phosphate dehydrogenase (FAD) (EC 1.1.99.5), encoded by WP_036128487.1 or WP_036129136.1.
- Acetoacetate + Succinyl-CoA → Acetoacetyl-CoA + Succinate in the cytosol. 3-oxoacid CoA-transferase (Succinyl-CoA: acetoacetate) (EC 2.8.3.5), encoded by WP_036131742.1.

Membrane Metabolism
- 5 L Glutamyl L alanine → L-Alanine + 5-Oxoproline in the cytosol. GGLUCT2, no gene assigned.

Galactose metabolism
- H2O + Tryptophanyl-beta-D-glucuronide → D-Glucuronate + H+ + L-Tryptophan in the cytosol. Beta-glucuronidase (tryptophanyl), no gene assigned.
- L-Tryptophan + UDP-D-glucuronate ⇌ UDP + Tryptophanyl-beta-D-glucuronide in the cytosol. Glucuronosyltransferase (tryptophanyl), no gene assigned.

Putative Transporters
- D-Glucarate [extracellular space] + H+ [extracellular space] ⇌ D-Glucarate [cytosol] + H+ [cytosol]. D-glucarate transport via proton symport, reversible, no gene assigned.

Glyoxylate Metabolism
- ATP + (R)-Glycerate → 3-Phospho-D-glycerate + ADP + H+ in the cytosol. Glycerate kinase (EC 2.7.1.31), encoded by WP_036128113.1.

Glyoxylate and dicarboxylate metabolism
- Glycolate + O2 → Glyoxylate + Hydrogen peroxide in the cytosol. Glycolate oxidase (EC 1.1.3.15), encoded by WP_036129134.1 or (WP_036132296.1 and WP_036132299.1 and WP_036132301.1).

Glutathione metabolism
- 2 Reduced glutathione + Hydrogen peroxide → Oxidized glutathione + 2 H2O in the cytosol. Glutathione peridoxase (EC 1.11.1.9), encoded by WP_036128572.1 or WP_051669142.1.
- ATP + 2 H2O + 5-Oxoproline → ADP + L-Glutamate + H+ + Phosphate in the cytosol. 5-Oxoproline amidohydrolase (ATP-hydrolysing) (ir) (EC 3.5.2.9), no gene assigned.

Terpenoid backbone biosynthesis
- Hydroxymethylglutaryl CoA → Acetoacetate + Acetyl-CoA in the cytosol. Hydroxymethylglutaryl-CoA lyase (EC 4.1.3.4), encoded by WP_036127886.1.

Channel-type facilitator
- Potassium [cytosol] + H+ [extracellular space] → H+ [cytosol] + Potassium [extracellular space]. Potassium transport out via proton antiport, encoded by WP_036130375.1 or WP_036130378.1 or WP_036130383.1 or WP_036130386.1 or WP_036130388.1.

Starch and sucrose metabolism
- H2O + Maltose → 2 D-Glucose in the cytosol. Alpha glucosidase (EC 3.2.1.20), encoded by WP_036128122.1.

Fructose and mannose metabolism
- GTP + H+ + D-Mannose 1-phosphate → GDP-D-mannose + Diphosphate in the cytosol. Mannose 1 phosphate guanylyltransferase (EC 2.7.7.13), encoded by WP_036132726.1.

Nucleotide Metabolism
- H+ + H2O + 5-Methylcytosine ⇌ Ammonium + Thymine in the cytosol. 5-Methylcytosine aminohydrolase (EC 3.5.4.1), encoded by WP_036128651.1.

Polyprenyl Metabolism
- 2-C-methyl-D-erythritol 2,4-cyclodiphosphate + H+ → 1-hydroxy-2-methyl-2-(E)-butenyl 4-diphosphate + H2O in the cytosol. 2C-methyl-D-erythritol 2,4 cyclodiphosphate dehydratase, encoded by WP_036129330.1.

Inositol phosphate metabolism
- D-Glucose 6-phosphate → 1D-myo-Inositol 1-phosphate in the cytosol. Myo Inositol 1 phosphate synthase (EC 5.5.1.4), no gene assigned.

1 2 Propanediol Catabolism
- CoA + NAD+ + Propanal ⇌ H+ + NADH + Propanoyl-CoA in the cytosol. Methylmalonate-semialdehyde dehydrogenase (propanol) (EC 1.2.1.87), encoded by WP_036131185.1.

Inositol Metabolism
- CoA + Malonate semialdehyde + NAD+ → Acetyl-CoA + CO2 + NADH in the cytosol. Methylmalonate-semialdehyde dehydrogenase (malonic semialdehyde) (EC 1.2.1.27), encoded by WP_036131185.1.

Other
- H+ + Ammonia ⇌ Ammonium in the cytosol. Ammomnium proton dissociation, spontaneous (no gene).

Biomass and maintenance functions
- ATP + H2O → ADP + H+ + Phosphate in the cytosol. Nucleoside-triphosphatase (ATP) (EC 3.6.4.9), encoded by WP_036130562.1 or WP_036132388.1 or WP_036133031.1.
- ATP + H2O → ADP + H+ + Phosphate in the cytosol. ATP maintenance requirement (EC 3.6.1.15, 3.6.1.3, 3.6.1.5), spontaneous (no gene).

Photorespiration/Glyoxylate Degredation
- H+ + Oxalate → CO2 + Formate in the cytosol. Oxalate decarboxylase (EC 4.1.1.2), encoded by WP_036129394.1.

Aromatic Acid Breakdown
- Phenylacetic acid [extracellular space] ⇌ Phenylacetic acid [periplasm]. Phenylacetic acid transport via outer membrane porin, encoded by WP_036133038.1.

Gluconeogenesis
- H+ + Pyruvate + Lipoamide → CO2 + S-Acetyldihydrolipoamide in the cytosol. Pyruvate dehydrogenase (lipoamide) (EC 1.2.4.1), encoded by WP_036132332.1.
- CoA + S-Acetyldihydrolipoamide ⇌ Acetyl-CoA + Dihydrolipoamide in the cytosol. Pyruvate dehydrogenase (dihydrolipoamide) reversible (EC 2.3.1.12), encoded by WP_036132330.1.

Respiration
- ATP + Diphosphate → ADP + Inorganic triphosphate in the cytosol. Polyphosphate kinase, encoded by WP_036132806.1 or WP_036132956.1.
- ATP + Phosphate → ADP + Diphosphate in the cytosol. Polyphosphate kinase, encoded by WP_036132956.1.

Alternate Carbon source
- H2O + Raffinose → D-Fructose + Melibiose in the periplasm. Raffinose hydrolase (EC 3.2.1.26), no gene assigned.

Oxidoreduction of electron transfer metabolites
- H+ + NADPH + Succinyl-CoA ⇌ CoA + NADP+ + Succinic semialdehyde in the cytosol. Succinyl-coA reductase (NADPH) (EC 1.2.1.76), encoded by WP_036132937.1.

SUCC transport
- ATP [cytosol] + H2O [cytosol] + Succinate [extracellular space] → ADP [cytosol] + H+ [cytosol] + Phosphate [cytosol] + Succinate [cytosol]. Succinate transport via ABC system, encoded by WP_036134015.1.

Lipopolysaccharide biosynthesis
- DTDP-L-rhamnose + NADP+ ⇌ DTDP-4-dehydro-6-deoxy-L-mannose + H+ + NADPH in the cytosol. DTDP-4-dehydrorhamnose reductase (EC 1.1.1.133), encoded by WP_036130842.1.

Cofactor and Prosthetic Group Metabolism
- Hydrogen peroxide + Reduced thioredoxin → 2 H2O + Oxidized thioredoxin in the cytosol. Hydrogen peroxide reductase (thioredoxin) (EC 1.11.1.16), encoded by (WP_012139190.1 and WP_036128687.1) or (WP_036128501.1 and WP_036128687.1).

ATP-driven transport
- ATP [cytosol] + H2O [cytosol] + L-Threonine [extracellular space] → ADP [cytosol] + H+ [cytosol] + Phosphate [cytosol] + L-Threonine [cytosol]. L-threonine transport via ABC system, encoded by WP_036132341.1 and WP_036132342.1 and WP_036132344.1 and WP_036132346.1 and WP_081849575.1.

Tryptophan metabolism
- 2-Oxoglutarate + L-Tryptophan ⇌ L-Glutamate + Indolepyruvate in the cytosol. Tryptophan transaminase (EC 2.6.1.27), encoded by WP_036130196.1 or WP_036131560.1 or WP_036133334.1.

UREA CYCLE
- 2 H+ + H2O + Urea → CO2 + 2 Ammonium in the cytosol. Urease (EC 3.5.1.5), encoded by WP_036129938.1 and WP_036129940.1 and WP_036129942.1.

Transport, ABC system
- ATP [cytosol] + H2O [cytosol] + Urea [periplasm] → ADP [cytosol] + H+ [cytosol] + Phosphate [cytosol] + Urea [cytosol]. Urea transport via ABC system (periplasm), encoded by WP_036129931.1 and WP_036129935.1 and WP_036130011.1 and WP_036133366.1 and WP_036133372.1.